Oxidative Phosphorylation in Herbaspirillum hiltneri N3
Subsystem of EMBL GEMs Herbaspirillum hiltneri N3, a genome-scale metabolic model of Herbaspirillum hiltneri N3. It holds 25 reactions and 35 genes.
The model file names no subsystems; reactions are grouped by the subsystem or pathway that their identifiers have in BiGG, VMH, KEGG or MetaCyc, so a group may be only a fragment of its pathway.

1. Cytochrome oxidase bd (ubiquinol-8: 2 protons)
   2 H+ [cytosol] + 0.5 O2 [cytosol] + Ubiquinol-8 [cytosol] -> H2O [cytosol] + Ubiquinone-8 [cytosol] + 2 H+ [extracellular space]
   Genes: WP_053198646.1 and WP_053198650.1

2. Cytochrome oxidase bd (ubiquinol-8: 2 protons) (periplasm)
   2 H+ [cytosol] + 0.5 O2 [cytosol] + Ubiquinol-8 [cytosol] -> H2O [cytosol] + Ubiquinone-8 [cytosol] + 2 H+ [periplasm]
   Genes: WP_053198646.1 and WP_053198650.1

3. Cytochrome oxidase bo3 (ubiquinol-8: 4 protons) (periplasm)
   4 H+ [cytosol] + 0.5 O2 [cytosol] + Ubiquinol-8 [cytosol] -> H2O [cytosol] + Ubiquinone-8 [cytosol] + 4 H+ [periplasm]
   Genes: WP_053198137.1 and WP_053198140.1 and WP_053198144.1 and WP_053198147.1

4. Glycerol-3-phosphate dehydrogenase (ubiquinone-8)
   Glycerol 3-phosphate + Ubiquinone-8 -> Dihydroxyacetone phosphate + Ubiquinol-8  (cytosol)
   Genes: WP_053201730.1

5. L-Lactate dehydrogenase (ubiquinone), EC 1.1.2.3
   L-Lactate + Ubiquinone-8 -> Pyruvate + Ubiquinol-8  (cytosol)
   Genes: WP_053197762.1

6. Pyruvate oxidase
   H2O + Pyruvate + Ubiquinone-8 -> Acetate + CO2 + Ubiquinol-8  (cytosol)
   Genes: WP_053198096.1

7. NADH dehydrogenase (ubiquinone-8 )
   H+ + NADH + Ubiquinone-8 -> NAD+ + Ubiquinol-8  (cytosol)
   Genes: WP_053199286.1

8. NADPH Quinone Reductase (Ubiquinone-8)
   H+ + NADPH + Ubiquinone-8 -> NADP+ + Ubiquinol-8  (cytosol)
   Genes: WP_053196269.1 or WP_053198886.1

9. NAD transhydrogenase, EC 1.6.1.3
   NAD+ + NADPH -> NADH + NADP+  (cytosol)
   Genes: (WP_050477435.1 and WP_053196010.1) or (WP_053196006.1 and WP_053196010.1)

10. Nitrite Reductase (NADH), EC 1.7.1.4
   5 H+ + 3 NADH + Nitrite -> 2 H2O + 3 NAD+ + Ammonium  (cytosol)
   Genes: WP_053199082.1 and WP_053201719.1

11. QRr
   H+ + NADPH + Ubiquinone -> NADP+ + Ubiquinol  (cytosol)
   Genes: WP_053199271.1

12. NAD(P) transhydrogenase, EC 1.6.1.1
   NADH [cytosol] + NADP+ [cytosol] + 2 H+ [extracellular space] -> 2 H+ [cytosol] + NAD+ [cytosol] + NADPH [cytosol]
   Genes: WP_053196006.1 and WP_053196010.1

13. NAD(P) transhydrogenase (periplasm), EC 1.6.1.1
   NADH [cytosol] + NADP+ [cytosol] + 2 H+ [periplasm] -> 2 H+ [cytosol] + NAD+ [cytosol] + NADPH [cytosol]
   Genes: (WP_050477435.1 and WP_053196010.1) or (WP_053196006.1 and WP_053196010.1)

14. Thioredoxin reductase (NADPH), EC 1.8.1.9
   H+ + NADPH + Oxidized thioredoxin -> NADP+ + Reduced thioredoxin  (cytosol)
   Genes: WP_053196829.1 or WP_053197573.1 or WP_053198554.1 or WP_053201192.1 or (WP_016836562.1 and WP_053196829.1)

15. CYO1a
   2 H+ [cytosol] + 2 Ferricytochrome c [cytosol] + Ubiquinol [cytosol] -> 2 H+ [extracellular space] + 2 Ferrocytochrome c C42H53FeN8O6S2 [cytosol] + Ubiquinone [cytosol]

16. CYO1b
   0.5 O2 + 2 Ferrocytochrome c C42H53FeN8O6S2 -> H2O + 2 Ferricytochrome c  (cytosol)
   Genes: (WP_029363550.1 and WP_053195332.1 and WP_053195333.1 and WP_053201221.1) or (WP_053197968.1 and WP_053197971.1 and WP_053197973.1 and WP_053197974.1)

17. CYO1 KT
   2 H+ [cytosol] + Ubiquinol-8 [cytosol] + 2 Ferricytochrome c [cytosol] -> Ubiquinone-8 [cytosol] + 2 H+ [periplasm] + 2 Ferrocytochrome c C42H53FeN8O6S2 [cytosol]
   Genes: WP_053195379.1 and WP_053195380.1 and WP_053195381.1

18. Cytochrome oxidase bd (menaquinol-8: 2 protons) (periplasm)
   2 H+ [cytosol] + Menaquinol 8 [cytosol] + 0.5 O2 [cytosol] -> H2O [cytosol] + Menaquinone 8 [cytosol] + 2 H+ [periplasm]
   Genes: WP_053198646.1 and WP_053198650.1

19. L-Lactate dehydrogenase (menaquinone), EC 1.1.2.3
   L-Lactate + Menaquinone 8 -> Menaquinol 8 + Pyruvate  (cytosol)
   Genes: WP_053197762.1

20. NADH dehydrogenase (menaquinone-8 & 0 protons)
   H+ + Menaquinone 8 + NADH -> Menaquinol 8 + NAD+  (cytosol)
   Genes: WP_053196610.1 or WP_053199286.1

21. NADPH Quinone Reductase (Menaquinone-8)
   H+ + Menaquinone 8 + NADPH -> Menaquinol 8 + NADP+  (cytosol)
   Genes: WP_053196610.1 or WP_053198886.1

22. Dimethyl sulfoxide reductase (Demethylmenaquinol 8) (periplasm)
   2-Demethylmenaquinol 8 [cytosol] + Dimethyl sulfoxide [periplasm] -> 2-Demethylmenaquinone 8 [cytosol] + Dimethyl sulfide [periplasm] + H2O [periplasm]

23. NADH dehydrogenase (demethylmenaquinone-8 & 0 protons)
   2-Demethylmenaquinone 8 + H+ + NADH -> 2-Demethylmenaquinol 8 + NAD+  (cytosol)
   Genes: WP_053199286.1

24. Trimethylamine N-oxide reductase (demethylmenaquinol 8) (periplasm)
   2-Demethylmenaquinol 8 [cytosol] + H+ [periplasm] + Trimethylamine N-oxide [periplasm] -> 2-Demethylmenaquinone 8 [cytosol] + H2O [periplasm] + Trimethylamine [periplasm]

25. NADPH Quinone Reductase (2-Demethylmenaquinone-8)
   2-Demethylmenaquinone 8 + H+ + NADPH -> 2-Demethylmenaquinol 8 + NADP+  (cytosol)
   Genes: WP_053198886.1